Metabolic network seed_Opt99287_1 of Salmonella typhimurium (strain LT2 / SGSC1412 / ATCC 700720): one group of reactions.

- O-Phospho-4-hydroxy-L-threonine:2-oxoglutarate aminotransferase (rxn03445): 2-oxoglutarate + 4-(phosphooxy)-L-threonine <=> (R)-3-hydroxy-2-oxo-4-phosphooxybutanoate + L-glutamate [cytoplasm]. Genes: peg.942
- putrescine:2-oxoglutarate aminotransferase (rxn00856): putrescine + 2-oxoglutarate <=> 4-aminobutanal + L-glutamate [cytoplasm]. Genes: peg.3108
- N-Succinyl-L-2,6-diaminoheptanedioate:2-oxoglutarate amino-transferase (rxn03087): 2-oxoglutarate + N-succinyl-(2S,6S)-2,6-diaminopimelate <=> (S)-2-succinylamino-6-oxoheptanedioate + L-glutamate [cytoplasm]. Genes: peg.3348
- N2-succinyl-L-ornithine:2-oxoglutarate 5-aminotransferase (rxn02944): N(2)-succinyl-L-ornithine + 2-oxoglutarate <=> N-succinyl-L-glutamate 5-semialdehyde + L-glutamate [cytoplasm]. Genes: peg.1261
- L-Valine:pyruvate aminotransferase (rxn00904): L-alanine + 3-methyl-2-oxobutanoate <=> L-valine + pyruvate [cytoplasm]. Genes: peg.3541
- pyridoxine 5'-phosphate synthase (rxn04070): 3-amino-2-oxopropyl phosphate + 1-deoxy-D-xylulose 5-phosphate => H(+) + pyridoxine 5'-phosphate + phosphate + 2 H2O [cytoplasm]. Genes: peg.2492
- L-Phenylalanine:2-oxoglutarate aminotransferase (rxn00493): 2-oxoglutarate + L-phenylalanine <=> 3-phenylpyruvate + L-glutamate [cytoplasm]. Genes: peg.4086 or peg.1998
- L-tyrosine:2-oxoglutarate aminotransferase (rxn00527): 2-oxoglutarate + L-tyrosine <=> 3-(4-hydroxyphenyl)pyruvate + L-glutamate [cytoplasm]. Genes: peg.4086 or peg.1998
- L-glutamine:D-fructose-6-phosphate isomerase (deaminating) (rxn00555): beta-D-fructose 6-phosphate + L-glutamine <=> alpha-D-glucosamine 6-phosphate + L-glutamate [cytoplasm]. Genes: peg.3734
- L-arogenate:2-oxoglutarate aminotransferase (rxn01270): L-aspartate + prephenate <=> oxaloacetate + L-arogenate [cytoplasm]. Genes: peg.4086
- 4-Hydroxy-L-glutamate:2-oxoglutarate aminotransferase (rxn02339): 4-hydroxy-2-oxoglutarate + L-glutamate <=> 2-oxoglutarate + (4S)-4-hydroxy-L-glutamate [cytoplasm]. Genes: peg.1506 or peg.963
- S-Adenosyl-L-methionine:8-amino-7-oxononanoate aminotransferase (rxn02312): (7R,8S)-7,8-diammoniononanoate + S-adenosyl-4-methylsulfanyl-2-oxobutanoate <=> S-adenosyl-L-methionine + (8S)-8-amino-7-oxononanoate [cytoplasm]. Genes: peg.759
- 3-Phosphoserine:2-oxoglutarate aminotransferase (rxn02914): O-phospho-L-serine + 2-oxoglutarate <=> 3-phosphooxypyruvate + L-glutamate [cytoplasm]. Genes: peg.942
- L-Isoleucine:2-oxoglutarate aminotransferase (rxn01575): (S)-3-methyl-2-oxopentanoate + L-glutamate <=> L-isoleucine + 2-oxoglutarate [cytoplasm]. Genes: peg.3768
- L-Aspartate:2-oxoglutarate aminotransferase (rxn00260): L-aspartate + 2-oxoglutarate <=> oxaloacetate + L-glutamate [cytoplasm]. Genes: peg.1506 or peg.963
- L-Leucine:2-oxoglutarate aminotransferase (rxn00806): L-leucine + 2-oxoglutarate <=> 4-methyl-2-oxopentanoate + L-glutamate [cytoplasm]. Genes: peg.3768
- 4-aminobutanoate:2-oxoglutarate aminotransferase (rxn01204): 2-oxoglutarate + 4-aminobutanoate <=> succinate semialdehyde + L-glutamate [cytoplasm]. Genes: peg.2694
- N2-Acetyl-L-ornithine:2-oxoglutarate aminotransferase (rxn01637): N-acetyl-L-glutamate 5-semialdehyde + L-glutamate <=> 2-oxoglutarate + N(2)-acetyl-L-ornithine [cytoplasm]. Genes: peg.3348
- chorismate:L-glutamine aminotransferase (rxn01257): 4-amino-4-deoxychorismate + L-glutamate <=> chorismate + L-glutamine [cytoplasm]. Genes: peg.1765
- (2-Aminoethyl)phosphonate:pyruvate aminotransferase (rxn02900): L-alanine + phosphonoacetaldehyde <=> (2-aminoethyl)phosphonate + pyruvate [cytoplasm]. Genes: peg.416
- 5-Amino-2-oxopentanoate:2-oxoglutarate aminotransferase (rxn02320): 2-oxoglutarate + L-histidinol phosphate <=> 3-(imidazol-4-yl)-2-oxopropyl phosphate + L-glutamate [cytoplasm]. Genes: peg.1998
- L-Valine:2-oxoglutarate aminotransferase (rxn00903): L-valine + 2-oxoglutarate <=> 3-methyl-2-oxobutanoate + L-glutamate [cytoplasm]. Genes: peg.3768

Group: Transferases: transferring nitrogenous groups (EC 2.6)
